Pathway: O-Antigen nucleotide sugar biosynthesis - Deefgea tanakiae
KEGG pathway dtk00541
Organism: Deefgea tanakiae (Prokaryotes > Bacteria > Betaproteobacteria > Deefgea)
The steps and any description are KEGG's general ones. This genome's genes are matched to them by orthology.
Class: Metabolism > Glycan biosynthesis and metabolism

The O-antigen is a repetitive glycan polymer with a repeat unit of two to six sugar residues, and comprises the outermost and immunogenic domain of the lipopolysaccharide (map00540). Most of the sugar residues are derived from nucleotide sugars and the genes for their biosynthesis seem to be well conserved among Gram-negative bacterial species. They include UDP-sugars synthesized from Glc-1P via UDP-Glc or from GlcNAc-1P via UDP-GlcNAc, GDP-sugars synthesized from Fru-6P via GDP-Man, and dTDP-sugars and CDP-sugars synthesized from Glc-1P via dTDP-Glc and CDP-Glc, respectively. CMP-sugars are also synthesized from UDP-GlcNAc. The O-antigen nucleotide sugar biosynthesis genes often form gene clusters with glycosyltransferase genes and other processing genes such as for translocation and polymerization.

dTDP-L-Rha biosynthesis, Glc-1P => dTDP-L-Rha (module M00793, complete in this genome)
1. D-Glucose 1-phosphate => dTDP-glucose. dTTP + D-Glucose 1-phosphate <=> Diphosphate + dTDP-glucose (R02328, EC 2.7.7.24). Catalysed by glucose-1-phosphate thymidylyltransferase: rfbA (K4H28_02505).
2. dTDP-glucose => dTDP-4-oxo-6-deoxy-D-glucose. dTDP-glucose <=> dTDP-4-oxo-6-deoxy-D-glucose + H2O (R06513, EC 4.2.1.46). Catalysed by dTDP-glucose 4,6-dehydratase: rfbB (K4H28_02495).
3. dTDP-4-oxo-6-deoxy-D-glucose <=> dTDP-4-dehydro-beta-L-rhamnose (R06514, EC 5.1.3.13). Catalysed by dTDP-4-dehydrorhamnose 3,5-epimerase: K4H28_07390, rfbC (K4H28_02510).
4. dTDP-4-dehydro-beta-L-rhamnose => dTDP-L-rhamnose. dTDP-L-rhamnose + NADP+ <=> dTDP-4-dehydro-beta-L-rhamnose + NADPH + H+ (R02777, EC 1.1.1.133). Catalysed by dTDP-4-dehydrorhamnose reductase: rfbD (K4H28_02500).

UDP-L-FucNAc biosynthesis, UDP-GlcNAc => UDP-L-FucNAc (module M00923, complete in this genome)
1. UDP-N-acetyl-alpha-D-glucosamine => UDP-2-acetamido-2,6-dideoxy-beta-L-arabino-hexos-4-ulose. UDP-N-acetyl-alpha-D-glucosamine <=> UDP-2-acetamido-2,6-dideoxy-beta-L-arabino-hexos-4-ulose + H2O (R09697, EC 4.2.1.115). Catalysed by UDP-N-acetylglucosamine 4,6-dehydratase: K4H28_02545.
2. UDP-2-acetamido-2,6-dideoxy-beta-L-arabino-hexos-4-ulose <=> UDP-2-acetamido-2,6-dideoxy-beta-L-lyxo-4-hexulose (R12553, EC 1.1.1.367). Catalysed by UDP-2-acetamido-2,6-beta-L-arabino-hexul-4-ose reductase: K4H28_02550.
3. UDP-2-acetamido-2,6-dideoxy-beta-L-lyxo-4-hexulose => UDP-2-acetamido-2,6-dideoxy-beta-L-talose. UDP-2-acetamido-2,6-dideoxy-beta-L-lyxo-4-hexulose + NADPH + H+ <=> UDP-2-acetamido-2,6-dideoxy-beta-L-talose + NADP+ (R12552, EC 1.1.1.367). Catalysed by UDP-2-acetamido-2,6-beta-L-arabino-hexul-4-ose reductase: K4H28_02550.
4. UDP-2-acetamido-2,6-dideoxy-beta-L-talose <=> UDP-N-acetyl-beta-L-fucosamine (R10676, EC 5.1.3.28). Catalysed by UDP-N-acetyl-L-fucosamine synthase: wecB (K4H28_02555).

CDP-Abe biosynthesis, Glc-1P => CDP-Abe (module M01030, partly present)
1. D-Glucose 1-phosphate <=> CDP-glucose. CTP + D-Glucose 1-phosphate <=> Diphosphate + CDP-glucose (R00956, EC 2.7.7.33). Catalysed by glucose-1-phosphate cytidylyltransferase: rfbF (K4H28_07400).
2. CDP-glucose => CDP-4-dehydro-6-deoxy-D-glucose. CDP-glucose <=> CDP-4-dehydro-6-deoxy-D-glucose + H2O (R02426, EC 4.2.1.45). Catalysed by CDP-glucose 4,6-dehydratase: rfbG (K4H28_07395).
3. CDP-4-dehydro-6-deoxy-D-glucose => CDP-4-dehydro-3,6-dideoxy-D-glucose. CDP-4-dehydro-3,6-dideoxy-D-glucose + NAD+ + H2O <=> CDP-4-dehydro-6-deoxy-D-glucose + NADH + H+ (R03391, EC 1.17.1.1). Catalysed by CDP-4-dehydro-6-deoxyglucose reductase, E3: K4H28_10035. Alternatively: CDP-4-dehydro-3,6-dideoxy-D-glucose + NADP+ + H2O <=> CDP-4-dehydro-6-deoxy-D-glucose + NADPH + H+ (R03392, EC 1.17.1.1). Catalysed by CDP-4-dehydro-6-deoxyglucose reductase, E3: K4H28_10035.
4. CDP-4-dehydro-3,6-dideoxy-D-glucose => CDP-abequose. Reaction R08711. No gene is listed for this step.

Further reactions
UDP-N-acetyl-alpha-D-glucosamine => UDP-2-acetamido-4-dehydro-2,6-dideoxyglucose. UDP-N-acetyl-alpha-D-glucosamine <=> UDP-2-acetamido-4-dehydro-2,6-dideoxyglucose + H2O (R10266, EC 4.2.1.135). Catalysed by UDP-N-acetylglucosamine 4,6-dehydratase: K4H28_02580.
UDP-glucose => UDP-glucuronate. UDP-glucose + H2O + 2 NAD+ <=> UDP-glucuronate + 2 NADH + 2 H+ (R00286, EC 1.1.1.22). Catalysed by UDPglucose 6-dehydrogenase: K4H28_02095.
D-Mannose 1-phosphate <=> GDP-mannose. GTP + D-Mannose 1-phosphate <=> Diphosphate + GDP-mannose (R00885, EC 2.7.7.13). Catalysed by mannose-1-phosphate guanylyltransferase / mannose-6-phosphate isomerase: K4H28_02100.
D-Glucose 1-phosphate <=> UDP-glucose. UTP + D-Glucose 1-phosphate <=> Diphosphate + UDP-glucose (R00289, EC 2.7.7.9). Catalysed by UTP--glucose-1-phosphate uridylyltransferase: galU (K4H28_07405).
N-Acetyl-alpha-D-glucosamine 1-phosphate => UDP-N-acetyl-alpha-D-glucosamine. UTP + N-Acetyl-alpha-D-glucosamine 1-phosphate <=> Diphosphate + UDP-N-acetyl-alpha-D-glucosamine (R00416, EC 2.7.7.23). Catalysed by bifunctional UDP-N-acetylglucosamine pyrophosphorylase / glucosamine-1-phosphate N-acetyltransferase: glmU (K4H28_15540).

Other genes on the map
galE (K4H28_11660): UDP-glucose 4-epimerase GalE [K01784; EC 5.1.3.2]
K4H28_02105: phosphomannomutase CpsG [K01840; EC 5.4.2.8]

Compounds on the reference map, across all species
UDP-glucose; UDP-N-acetyl-alpha-D-glucosamine; UDP-alpha-D-galactose; D-Fructose 6-phosphate; GDP-mannose; D-Glucose 1-phosphate; CMP-N-acetylneuraminate; UDP-glucuronate; UDP-N-acetyl-D-galactosamine; N-Acetylneuraminate; D-Mannose 6-phosphate; GDP-L-fucose; CDP-glucose; UDP-D-galacturonate; D-Mannose 1-phosphate; N-Acetyl-D-mannosamine; dTDP-4-dehydro-beta-L-rhamnose; dTDP-glucose; UDP-N-acetyl-D-mannosamine; CDP-4-dehydro-6-deoxy-D-glucose; GDP-4-dehydro-6-deoxy-D-mannose; CDP-abequose; UDP-L-iduronate; GDP-6-deoxy-D-talose; GDP-6-deoxy-D-mannose; dTDP-6-deoxy-beta-L-talose; dTDP-L-rhamnose; CDP-3,6-dideoxy-D-glucose; CDP-3,6-dideoxy-D-mannose; UDP-alpha-D-galactofuranose; dTDP-4-amino-4,6-dideoxy-D-glucose; CDP-4-dehydro-3,6-dideoxy-D-glucose; dTDP-4-amino-4,6-dideoxy-D-galactose; N-Acetyl-alpha-D-glucosamine 1-phosphate; UDP-N-acetyl-2-amino-2-deoxy-D-glucuronate; UDP-2-acetamido-4-dehydro-2,6-dideoxyglucose; UDP-2-acetamido-4-amino-2,4,6-trideoxy-alpha-D-glucose; dTDP-4-acetamido-4,6-dideoxy-D-glucose; UDP-N-acetyl-D-mannosaminouronate; dTDP-D-fucose; dTDP-4-oxo-6-deoxy-D-glucose; dTDP-3-oxo-6-deoxy-D-glucose; dTDP-3-amino-3,6-dideoxy-D-glucose; UDP-N-acetyl-D-galactosaminuronic acid; CDP-4-dehydro-3,6-dideoxy-D-glucose epimer; CDP-ascarylose; UDP-2,3-diacetamido-2,3-dideoxy-alpha-D-glucuronate; UDP-2,3-diacetamido-2,3-dideoxy-alpha-D-mannuronate; UDP-2-acetamido-2,6-dideoxy-beta-L-arabino-hexos-4-ulose; dTDP-3-amino-3,6-dideoxy-alpha-D-galactopyranose; dTDP-3-dehydro-6-deoxy-alpha-D-galactopyranose; UDP-4-amino-4,6-dideoxy-N-acetyl-beta-L-altrosamine; UDP-2,4-bis(acetamido)-2,4,6-trideoxy-beta-L-altropyranose; 2,4-Bis(acetamido)-2,4,6-trideoxy-beta-L-altropyranose; Pseudaminic acid; CMP-pseudaminic acid; dTDP-3-acetamido-3,6-dideoxy-alpha-D-galactopyranose; UDP-2-acetamido-3-amino-2,3-dideoxy-alpha-D-glucuronate; UDP-2-acetamido-2-deoxy-alpha-D-ribo-hex-3-uluronate; dTDP-4-acetamido-4,6-dideoxy-alpha-D-galactose; GDP-4-dehydro-3,6-dideoxy-alpha-D-mannose; GDP-beta-L-colitose; GDP-4-amino-4,6-dideoxy-alpha-D-mannose; GDP-4-acetamido-4,6-dideoxy-alpha-D-mannose; dTDP-alpha-D-fucofuranose; UDP-2-acetamido-2,6-dideoxy-beta-L-talose; UDP-2-acetamido-2,6-dideoxy-beta-L-lyxo-4-hexulose; UDP-N-acetyl-beta-L-fucosamine; UDP-2-acetamido-2-deoxy-alpha-D-galacturonamide; UDP-2,3-dideoxy-2-acetamido-3-acetamidino-alpha-D-mannuronic acid; UDP-2-acetamido-4-(D-alanylamino)-2,4,6-trideoxy-alpha-D-glucopyranose; UDP-2-acetamido-4-(D-alanylamino)-2,4,6-trideoxy-alpha-D-mannopyranose; 2-Acetamido-4-(D-alanylamino)-2,4,6-trideoxy-D-mannopyranose; 5-N-Acetyl-7-N-(D-alanyl)-legionaminic acid; CMP-5-N-acetyl-7-N-(D-alanyl)-legionaminic acid; UDP-2,4-diacetamido-2,4,6-trideoxy-beta-L-idose; UDP-2,4-diacetamido-2,4,6-trideoxy-beta-L-gulose; 2,4-Diacetamido-2,4,6-trideoxy-beta-L-gulose; 5,7-Diacetamido-3,5,7,9-tetradeoxy-L-glycero-D-galacto-non-2-ulosonic acid; CMP-5,7-diacetamido-3,5,7,9-tetradeoxy-L-glycero-D-galacto-non-2-ulosonic acid; dTDP-3-acetamido-3,6-dideoxy-alpha-D-glucose; UDP-2-acetamido-2,6-dideoxy-beta-L-mannose; UDP-2-acetamido-2,6-dideoxy-beta-L-glucose; UDP-2-acetamido-2,6-dideoxy-alpha-D-galactose; UDP-2-acetamido-2,6-dideoxy-alpha-D-glucose; UDP-2,6-dideoxy-2-acetamidino-beta-L-galactose; UDP-4-amino-4,6-dideoxy-N-acetyl-beta-L-idosamine; GDP-N-formyl-alpha-D-perosamine; UDP-2-acetamido-4-amino-2,4,6-trideoxy-D-galactose; UDP-2-acetamido-2-deoxy-L-altruronic acid

Modules complete in this genome
CMP-KDO biosynthesis, ribulose-5P => CMP-KDO (M00063)
ADP-LDmanHep biosynthesis, sedoheptulose-7P => ADP-LDmanHep (M00064)
dTDP-L-Rha biosynthesis, Glc-1P => dTDP-L-Rha (M00793)
UDP-L-FucNAc biosynthesis, UDP-GlcNAc => UDP-L-FucNAc (M00923)

Related pathways
Amino sugar and nucleotide sugar metabolism
